# SR3L targets

Organism: Solanum lycopersicum
Source: PlantRegMap
Method: promoter motif matches that lie in conserved elements or pass the FunTFBS conservation filter

Targets with a functional binding site (FunTFBS) (31):
dhn, LEA14, LTC, PE1, rem-2, Solyc00g050020.1, Solyc01g058500.2, Solyc01g079660.2, Solyc01g108400.2, Solyc02g083360.1, Solyc03g097540.1, Solyc03g111450.1, Solyc04g005480.1, Solyc04g039720.1, Solyc04g051820.2, Solyc04g074950.2, Solyc04g076020.2, Solyc05g016410.2, Solyc06g068330.1, Solyc06g073830.1, Solyc06g084290.2, Solyc07g045100.1, Solyc09g008980.1, Solyc09g010110.2, Solyc09g057640.2,
Solyc09g082870.1, Solyc10g012430.2, Solyc10g047750.1, Solyc10g049300.1, Solyc11g072400.1, THM6

Targets with a motif in a conserved element (169):
CIPK6, CYP707A2, ELIP, EXP5, GH3.2, GID1ac, GWD, HSTF24, HTA6, orf206, Rab1A, Solyc00g007550.1, Solyc00g012430.1, Solyc00g013190.1, Solyc00g014860.1, Solyc00g026870.1, Solyc00g052530.2, Solyc00g244300.1, Solyc01g006570.1, Solyc01g010810.2, Solyc01g011180.1, Solyc01g044270.2, Solyc01g060100.2, Solyc01g065770.1, Solyc01g073770.2,
Solyc01g080880.2, Solyc01g086850.2, Solyc01g086890.2, Solyc01g087090.2, Solyc01g090650.1, Solyc01g091930.2, Solyc01g094580.2, Solyc01g095890.2, Solyc01g098850.2, Solyc01g098860.2, Solyc01g099450.2, Solyc01g100050.2, Solyc01g106180.1, Solyc01g107460.2, Solyc02g062350.2, Solyc02g062710.1, Solyc02g071740.2, Solyc02g080140.2, Solyc02g081560.1, Solyc02g084680.2, Solyc02g085150.2, Solyc02g087960.2, Solyc02g088630.2, Solyc02g093680.2, Solyc03g007310.2,
Solyc03g025330.2, Solyc03g058310.1, Solyc03g063220.1, Solyc03g063370.2, Solyc03g063380.1, Solyc03g071710.1, Solyc03g079850.2, Solyc03g080090.2, Solyc03g082410.2, Solyc03g111210.2, Solyc03g112230.2, Solyc03g115490.1, Solyc03g118200.2, Solyc03g120770.2, Solyc03g122030.1, Solyc04g054270.2, Solyc04g072480.2, Solyc04g079430.2, Solyc04g081420.2, Solyc05g006920.2, Solyc05g007030.2, Solyc05g014560.2, Solyc05g043200.1, Solyc05g045740.1, Solyc05g045770.1,
Solyc05g048820.2, Solyc05g052520.2, Solyc05g055500.1, Solyc06g035700.1, Solyc06g043000.1, Solyc06g053420.2, Solyc06g072130.2, Solyc06g072700.2, Solyc06g074570.1, Solyc06g076480.2, Solyc06g076790.1, Solyc06g082970.2, Solyc06g083310.2, Solyc06g084430.2, Solyc07g005440.1, Solyc07g008020.2, Solyc07g021570.1, Solyc07g043040.1, Solyc07g048060.1, Solyc07g049620.1, Solyc07g051880.1, Solyc07g052610.2, Solyc07g062700.2, Solyc07g063470.1, Solyc07g064230.2,
Solyc08g022170.1, Solyc08g042130.2, Solyc08g044470.1, Solyc08g061260.2, Solyc08g062180.1, Solyc08g075320.2, Solyc08g077490.1, Solyc08g077650.1, Solyc08g078050.1, Solyc08g080000.2, Solyc09g005890.2, Solyc09g006000.2, Solyc09g007970.1, Solyc09g009360.1, Solyc09g010690.2, Solyc09g011410.2, Solyc09g011740.2, Solyc09g050030.1, Solyc09g064170.1, Solyc09g066500.2, Solyc09g074050.2, Solyc09g074460.1, Solyc09g075280.1, Solyc09g075890.2, Solyc09g089940.1,
Solyc09g091420.2, Solyc10g005480.2, Solyc10g006370.2, Solyc10g024290.1, Solyc10g044960.1, Solyc10g045600.1, Solyc10g049630.1, Solyc10g076510.1, Solyc10g081090.1, Solyc10g081680.1, Solyc10g083620.1, Solyc10g083920.1, Solyc10g086690.1, Solyc11g007150.1, Solyc11g008980.1, Solyc11g010200.1, Solyc11g010250.1, Solyc11g021140.1, Solyc11g021150.1, Solyc11g038340.1, Solyc11g039650.1, Solyc11g044640.1, Solyc11g045150.1, Solyc11g056400.1, Solyc11g061720.1,
Solyc11g063630.1, Solyc11g069750.1, Solyc11g070170.1, Solyc12g005810.1, Solyc12g009160.1, Solyc12g010370.1, Solyc12g010760.1, Solyc12g013500.1, Solyc12g013950.1, Solyc12g014190.1, Solyc12g036710.1, Solyc12g042920.1, Solyc12g043060.1, Solyc12g049390.1, Solyc12g077450.1, Solyc12g088200.1, Solyc12g099360.1, Solyc12g100000.1, st3

Transcription factor gene: Solyc12g099340.1
Product: calmodulin-binding transcription factor SR3L
